3-deoxy-D-manno-octulosonate biosynthesis in Pseudomonas mosselii

Class: Carbohydrate biosynthesis. Proteins placed by automatic annotation (unreviewed entries).

Sub-pathway: 3-deoxy-D-manno-octulosonate from D-ribulose 5-phosphate
Step 2 of 3: 3-deoxy-8-phosphooctulonate synthase (EC 2.5.1.55). Genes: kdsA (FEM01_06745, A0A5R8ZBJ5)
  D-arabinose 5-phosphate + phosphoenolpyruvate + H2O = 3-deoxy-alpha-D-manno-2-octulosonate-8-phosphate + phosphate [RHEA:14053]
